Vesicle trafficking > endocytic trafficking > ESCRT-mediated sorting > ESCRT-III complex > associated component FREE1
Beta vulgaris subsp. vulgaris, MapMan bin assignment (MapMan store resource 534)

Identifier: 22.3.1.3.7
Parent bin: Vesicle trafficking > endocytic trafficking > ESCRT-mediated sorting > ESCRT-III complex

Genes assigned to this bin (2):
- bv1_020770_cicr
- bv6_130210_oayz
